EMBL GEMs Bordetella petrii DSM 12804: Methionine Metabolism
Organism: Bordetella petrii DSM 12804
12 reactions and 15 genes.
The model file names no subsystems; reactions are grouped by the subsystem or pathway that their identifiers have in BiGG, VMH, KEGG or MetaCyc, so a group may be only a fragment of its pathway.

1. Cystathionine b-lyase (CYSTL), EC 4.4.1.8
   L-Cystathionine + H2O => L-Homocysteine + Ammonium + Pyruvate  (cytosol)
   Genes: WP_012251058.1

2. Adenosylhomocysteinase (AHCi), EC 3.3.1.1
   S-Adenosyl-L-homocysteine + H2O <=> Adenosine + L-Homocysteine  (cytosol)
   Genes: WP_012251588.1

3. Methionine synthase (METS), EC 2.1.1.13
   5-Methyltetrahydrofolate + L-Homocysteine => H+ + L-Methionine + 5,6,7,8-Tetrahydrofolate  (cytosol)
   Genes: WP_012247517.1 or WP_012248975.1

4. Methionine adenosyltransferase (METAT), EC 2.5.1.6
   ATP + H2O + L-Methionine => S-Adenosyl-L-methionine + Phosphate + Diphosphate  (cytosol)
   Genes: WP_012251606.1

5. Cytosine 5 methyltransferase (CYTOM), EC 2.1.1.37
   S-Adenosyl-L-methionine + Cytosine <=> S-Adenosyl-L-homocysteine + H+ + 5-Methylcytosine  (cytosol)
   Genes: WP_012248422.1

6. Methionine oxidation (spontaneous) (METOX1s)
   Hydrogen peroxide + L-Methionine => H2O + L-Methionine Sulfoxide  (cytosol)
   Genes: none (spontaneous)

7. L-methionine-S-oxide reductase (METSOXR1), EC 1.8.4.14
   L-Methionine Sulfoxide + Reduced thioredoxin => H2O + L-Methionine + Oxidized thioredoxin  (cytosol)
   Genes: WP_012248797.1 or WP_012248798.1 or WP_012249380.1 or (WP_012249380.1 and WP_012249463.1) or (WP_012249380.1 and WP_041862844.1)

8. Methionine oxidation 2 (spontaneous) (METOX2s)
   Hydrogen peroxide + L-Methionine => H2O + L-methionine-R-sulfoxide  (cytosol)
   Genes: none (spontaneous)

9. L-methionine-R-sulfoxide reductase (METSOXR2), EC 1.8.4.14
   L-methionine-R-sulfoxide + Reduced thioredoxin => H2O + L-Methionine + Oxidized thioredoxin  (cytosol)
   Genes: WP_012248798.1 or WP_041862818.1 or (WP_012249463.1 and WP_041862818.1) or (WP_041862818.1 and WP_041862844.1)

10. METS (METS_1), EC 2.1.1.13
   5-Methyltetrahydrofolate + L-Homocysteine => L-Methionine + 5,6,7,8-Tetrahydrofolate  (cytosol)
   Genes: WP_012247517.1 or WP_012248975.1

11. Homoserine O trans acetylase (HSERTA), EC 2.3.1.31
   Acetyl-CoA + L-Homoserine <=> Coenzyme A + O Acetyl L homoserine  (cytosol)
   Genes: WP_012247440.1 and WP_012247441.1

12. O acetylhomoserine  thiol  lyase (AHSERL2), EC 2.5.1.49
   Hydrogen sulfide + O Acetyl L homoserine => Acetate + H+ + L-Homocysteine  (cytosol)
   Genes: WP_012249613.1

Genes: WP_012251588.1, WP_012249613.1, WP_012251058.1, WP_012248422.1, WP_012247440.1, WP_012247441.1, WP_012251606.1, WP_012247517.1, WP_012248975.1, WP_012248797.1, WP_012248798.1, WP_012249380.1, WP_012249463.1, WP_041862844.1, WP_041862818.1